XMP biosynthesis via salvage pathway in Halalkalibacter okhensis

Class: Purine metabolism. Proteins placed by automatic annotation (unreviewed entries).

Sub-pathway: XMP from xanthine
Step 1 of 1: xanthine phosphoribosyltransferase (EC 2.4.2.22). Genes: xpt (LQ50_00200, A0A0B0INW8)
  XMP + diphosphate = xanthine + 5-phospho-alpha-D-ribose 1-diphosphate [RHEA:10800]
